Protein translocation > peroxisome > importomer translocation system > receptor monoubiquitination system > membrane anchor component Pex22
Olea europaea, MapMan bin assignment (PLAZA 5.0)

Identifier: 23.4.1.3.3
Parent bin: Protein translocation > peroxisome > importomer translocation system > receptor monoubiquitination system

Genes assigned to this bin (4):
- Oeu052538.1
- Oeu052537.1
- Oeu041959.1
- Oeu011080.1
